Phytohormone action > brassinosteroid > biosynthesis > 3-epi-6-deoxocathasterone 23-monooxygenase
Gossypium hirsutum, MapMan bin assignment (PLAZA 5.0)

Identifier: 11.3.1.4
Parent bin: Phytohormone action > brassinosteroid > biosynthesis

Genes assigned to this bin (4):
- Gohir.A02G168200
- Gohir.A05G134400
- Gohir.D03G011800
- Gohir.D05G136400
